Organism: Arenimonas donghaensis DSM 18148 = HO3-R19. Proteins placed by automatic annotation (unreviewed entries).

Sub-pathway: glycolate from 2-phosphoglycolate
Step 1 of 1: phosphoglycolate phosphatase (EC 3.1.3.18). Genes: N788_00255 (A0A087ML80)
  2-phosphoglycolate + H2O = glycolate + phosphate [RHEA:14369]

Pathway: glycolate biosynthesis (organic acid metabolism) in Arenimonas donghaensis DSM 18148 = HO3-R19.
